MapMan bin: Nucleotide metabolism > purines > ribonucleotide (RN) anabolism > bifunctional 5-aminoimidazole-4-carboxamide RN transformylase and IMP cyclohydrolase
Species: Cucumis sativus L.
Database: MapMan bin assignment (PLAZA 5.0)
Identifier: 6.1.1.9
Parent bin: Nucleotide metabolism > purines > ribonucleotide (RN) anabolism

Genes assigned to this bin (1):
- CsaV3_1G010170
